Secondary metabolism > terpenoids > isoprenyl diphosphate biosynthesis > farnesyl diphosphate synthase
Acer truncatum, MapMan bin assignment (PLAZA 5.0)

Identifier: 9.1.3.2
Parent bin: Secondary metabolism > terpenoids > isoprenyl diphosphate biosynthesis

Genes assigned to this bin (1):
- Atru.chr8.1594
